D-Glutamine and D-glutamate metabolism in Psychrobacter sp. (strain PRwf-1)
Subsystem of Path2Models BMID000000141787, a genome-scale metabolic model of Psychrobacter sp. (strain PRwf-1). It holds 6 reactions and 21 genes.
The model assigns no subsystems; reactions are grouped by the KEGG pathway of their KEGG reaction, so a group may be only a fragment of its pathway. Arrows are two-way because the pipeline did not curate directions.

1. UDP-N-acetylmuramoyl-L-alanine:D-glutamate ligase(ADP-forming), EC 6.3.2.9
   H(+) + ADP + phosphate + UDP-N-acetylmuramoyl-L-alanyl-D-glutamate(4-) <-> UDP-N-acetylmuramoyl-L-alaninate(3-) + ATP + D-glutamate  (intracellular)
   Genes: PsycPRwf_0176 or MetaCyc_GHZF_180_MONOMER

2. glutamate racemase, EC 5.1.1.3
   L-glutamate <-> D-glutamate  (intracellular)
   Genes: PsycPRwf_0284 or MetaCyc_GHZF_289_MONOMER

3. UDP-N-acetylmuramate:L-alanine ligase (ADP-forming), EC 6.3.2.8
   H(+) + UDP-N-acetylmuramoyl-L-alaninate(3-) + ADP + phosphate <-> ATP + L-alanine zwitterion + UDP-N-acetyl-alpha-D-muramate  (intracellular)
   Genes: PsycPRwf_0525 or MetaCyc_GHZF_535_MONOMER

4. L-Glutamine amidohydrolase, EC 1.4.1.13, 1.4.7.1, 3.5.1.2, 3.5.1.38, 4.3.3.6, 6.3.5.4, 6.3.5.5
   H2O + L-glutamine zwitterion <-> NH4(+) + L-glutamate  (intracellular)
   Genes: PsycPRwf_1645 or MetaCyc_GHZF_852_MONOMER or MetaCyc_GHZF_1946_MONOMER or MetaCyc_GHZF_1970_MONOMER or MetaCyc_GHZF_2112_MONOMER or MetaCyc_GHZF_246_MONOMER or MetaCyc_GHZF_412_MONOMER or MetaCyc_GHZF_413_MONOMER or MetaCyc_GHZF_853_MONOMER

5. L-glutamate:NAD+ oxidoreductase (deaminating), EC 1.4.1.2, 1.4.1.3, 1.4.1.4
   H2O + NAD(+) + L-glutamate <-> H(+) + NADH(2-) + NH4(+) + 2-oxoglutarate  (intracellular)
   Genes: PsycPRwf_1098 or PsycPRwf_1144 or PsycPRwf_0403 or PsycPRwf_0404 or MetaCyc_GHZF_1118_MONOMER

6. L-Glutamate:NADP+ oxidoreductase (deaminating), EC 1.4.1.13, 1.4.1.2, 1.4.1.3, 1.4.1.4
   H2O + NADP(+) + L-glutamate <-> H(+) + NH4(+) + 2-oxoglutarate + NADPH  (intracellular)
   Genes: PsycPRwf_1144 or PsycPRwf_0403 or PsycPRwf_0404 or PsycPRwf_1098 or MetaCyc_GHZF_412_MONOMER or MetaCyc_GHZF_413_MONOMER or MetaCyc_GHZF_1164_MONOMER